A KEGG organism pathway
Organism: Microcystis protocystis (Prokaryotes > Bacteria > Cyanobacteriota > Microcystis)
The steps and any description are KEGG's general ones. This genome's genes are matched to them by orthology.
Only part of this genome's gene assignments is listed here.

Interactions and regulation (reference wiring, genes placed by orthology):
- beta-Lactam antibiotics inhibits mrdA and ACQY1X_17690 [ftsI].

Genes:
- ACQY1X_17690: peptidoglycan D,D-transpeptidase FtsI family protein [K03587; EC 3.4.16.4]
- mrdA (ACQY1X_02245): penicillin-binding protein 2 [K05515; EC 3.4.16.4]

The pathway described above: beta-Lactam resistance - Microcystis protocystis
KEGG pathway mprc01501
Class: Human Diseases > Drug resistance: antimicrobial

The beta-lactam antibiotics are the most widely used group of antibiotics, which exert their effect by interfering with the structural crosslinking of peptidoglycans in bacterial cell walls. Over the past decades, a rapid increase in the number of beta-lactam-resistant clinical isolates is observed. Bacterial resistance to beta-lactam antibiotics can be achieved by any of the following strategies: producing inactivating enzymes called beta-lactamases, altering the beta-lactam targets of penicillin-binding proteins (PBPs), reducing transport of beta-lactams into the periplasmic space via changes in porins, and using the mechanisms for exclusion of beta-lactams by way of efflux pumps. Resistance may result from intrinsic properties of organisms, through gene mutations, and through plasmid- and transposon-specified genes.
